Organism: Allium sativum
Source: MapMan bin assignment (PLAZA 5.0)

Genes assigned to this bin (9):
Asa2G02415, Asa2G06191, Asa1G03345, Asa8G03273, Asa1G01400, Asa8G03274, Asa0G04138, Asa7G07576, Asa7G06428

MapMan bin: Solute transport > channels > MCU calcium uniporter complex > channel component MCU
Identifier: 24.3.15.1
Parent bin: Solute transport > channels > MCU calcium uniporter complex
